Regulon: DCAR_013176 targets
Species: Daucus carota
Database: PlantRegMap
Method: promoter scan with the factor's binding motif, no further support

Genes with the motif in their promoter (239):
DCAR_000127, DCAR_000882, DCAR_000927, DCAR_001224, DCAR_001375, DCAR_001425, DCAR_001634, DCAR_001773, DCAR_001956, DCAR_002714, DCAR_002941, DCAR_002980, DCAR_002981, DCAR_003086, DCAR_003285, DCAR_003611, DCAR_003632, DCAR_003834, DCAR_004223, DCAR_004356, DCAR_004445, DCAR_004563, DCAR_004767, DCAR_005031, DCAR_005066,
DCAR_005132, DCAR_005584, DCAR_005678, DCAR_005706, DCAR_005746, DCAR_005839, DCAR_005892, DCAR_005970, DCAR_006020, DCAR_006104, DCAR_006449, DCAR_006504, DCAR_006759, DCAR_006901, DCAR_007006, DCAR_007054, DCAR_007154, DCAR_007169, DCAR_007307, DCAR_007411, DCAR_007842, DCAR_008130, DCAR_008216, DCAR_008270, DCAR_008307,
DCAR_008556, DCAR_008888, DCAR_008905, DCAR_008910, DCAR_008982, DCAR_009007, DCAR_009132, DCAR_009386, DCAR_009387, DCAR_009446, DCAR_009512, DCAR_009536, DCAR_009601, DCAR_009774, DCAR_009873, DCAR_010016, DCAR_010078, DCAR_010377, DCAR_010434, DCAR_010514, DCAR_010636, DCAR_010720, DCAR_010818, DCAR_011071, DCAR_011696,
DCAR_011842, DCAR_011980, DCAR_012151, DCAR_012221, DCAR_012364, DCAR_012466, DCAR_012546, DCAR_012710, DCAR_012744, DCAR_012762, DCAR_012942, DCAR_013102, DCAR_013187, DCAR_013188, DCAR_013444, DCAR_013467, DCAR_013627, DCAR_013671, DCAR_013698, DCAR_013848, DCAR_013884, DCAR_013899, DCAR_013959, DCAR_014658, DCAR_014691,
DCAR_014944, DCAR_015001, DCAR_015138, DCAR_015258, DCAR_015329, DCAR_015344, DCAR_015461, DCAR_015813, DCAR_016082, DCAR_016324, DCAR_016379, DCAR_016582, DCAR_016599, DCAR_016751, DCAR_016787, DCAR_016811, DCAR_016860, DCAR_016868, DCAR_016987, DCAR_017000, DCAR_017022, DCAR_017023, DCAR_017110, DCAR_017111, DCAR_017119,
DCAR_017281, DCAR_017580, DCAR_017619, DCAR_017677, DCAR_017773, DCAR_017986, DCAR_018101, DCAR_018144, DCAR_018149, DCAR_018191, DCAR_018226, DCAR_018292, DCAR_018297, DCAR_018332, DCAR_018356, DCAR_018437, DCAR_018965, DCAR_019049, DCAR_019740, DCAR_020013, DCAR_020070, DCAR_020103, DCAR_020122, DCAR_020189, DCAR_020195,
DCAR_020428, DCAR_020436, DCAR_020697, DCAR_020925, DCAR_020930, DCAR_020935, DCAR_020955, DCAR_021317, DCAR_021325, DCAR_021435, DCAR_021481, DCAR_021543, DCAR_021578, DCAR_021953, DCAR_021987, DCAR_022102, DCAR_022472, DCAR_022497, DCAR_022505, DCAR_022647, DCAR_022792, DCAR_022938, DCAR_023135, DCAR_023284, DCAR_023294,
DCAR_023616, DCAR_023625, DCAR_023677, DCAR_023698, DCAR_023897, DCAR_024115, DCAR_024163, DCAR_024471, DCAR_024491, DCAR_024631, DCAR_024811, DCAR_025533, DCAR_025577, DCAR_025691, DCAR_025889, DCAR_026023, DCAR_026033, DCAR_026083, DCAR_026145, DCAR_026484, DCAR_026675, DCAR_026726, DCAR_026768, DCAR_026887, DCAR_026903,
DCAR_026932, DCAR_026933, DCAR_027050, DCAR_027436, DCAR_027698, DCAR_027870, DCAR_027898, DCAR_028200, DCAR_028246, DCAR_028881, DCAR_028903, DCAR_028967, DCAR_029002, DCAR_029133, DCAR_029151, DCAR_029183, DCAR_029333, DCAR_029421, DCAR_030088, DCAR_030178, DCAR_030338, DCAR_030366, DCAR_030379, DCAR_030615, DCAR_030696,
DCAR_030877, DCAR_030929, DCAR_030960, DCAR_031245, DCAR_031549, DCAR_031789, DCAR_031829, DCAR_031840, DCAR_031928, DCAR_032067, DCAR_032195, DCAR_032351, DCAR_032379, DCAR_032469
